Pyruvate oxidation in Marinimicrobium C6131

Genome GCF_026153455.1 (Gammaproteobacteria); 2 of 10 orthologous groups present.

- AceF, Pyruvate/2-oxoglutarate dehydrogenase complex, dihydrolipoamide acyltransferase (E2) component (COG0508; EC 2.3.1.12): OOT55_RS06655 (WP_265368335.1, 418 aa), OOT55_RS07180 (WP_265368427.1, 644 aa)
- AceE, Pyruvate dehydrogenase complex, dehydrogenase (E1) component (COG2609; EC 1.2.4.1): OOT55_RS07185 (WP_265368428.1, 883 aa)
Not found in this genome: AcoB (COG0022), PorA (COG0674), PorB (COG1013), PorG (COG1014), AcoA (COG1071), PorD (COG1144), PflD (COG1882), PDC1 (COG3961)
